Secondary metabolism > phenolics > flavonoid biosynthesis > chalcones
Coffea canephora, MapMan bin assignment (PLAZA 5.0)

Identifier: 9.2.2.2
Parent bin: Secondary metabolism > phenolics > flavonoid biosynthesis
Child terms with annotated genes: Secondary metabolism > phenolics > flavonoid biosynthesis > chalcones > chalcone synthase activity (3)

Secondary metabolism > phenolics > flavonoid biosynthesis > chalcones > chalcone synthase activity (3):
- Cc00_g19010
- Cc00_g32030
- Cc11_g15390
